Polypeptide chain elongation in Salmonella enterica subsp. arizonae

Class: Protein biosynthesis. Proteins placed by automatic annotation (unreviewed entries).

Other members. Genes: efp (NCTC7307_05093, A0A2X4TY65)
